Autophagy
Organism: Rattus norvegicus. WikiPathways WP4923.
This pathway was inferred from Homo sapiens pathway WP4923.gpml (WP4923_r140969) with a 100.0% conversion rate.
Classified as: autophagy pathway; cell death pathway

Autophagy is a process by which cells degrade intracellular components, including organelles, proteins, and foreign bodies. Autophagy is inhibited by mTORC1 and activated by AMPK. The process requires four steps: initiation, formation, membrane expansion, and maturation.  These steps are characterized by the structures that are roughly represented by the depicted structures: the omegasome, phagophore, autophagosome and autolysosome. It requires formation of the autophagosome, a double-membrane structure filled with the isolated cytoplasmic material that the cell is removing. The autophagosome eventually fuses with the lysosome to form the autolysosome.

Steps of the pathway:
- AMPK (Prkag1, Prkaa2, Prkaa1, Prkag2, Prkab2, Prkag3, Prkab1) inhibits Akt1s1:Mlst8:Mtor:Rptor:Deptor complex
- AMPK (Prkag1, Prkaa2, Prkaa1, Prkag2, Prkab2, Prkag3, Prkab1) is converted to Atg14:2xPik3r4:2xPik3c3:2xBecn1:Ambra1:Uvrag complex
- AMPK (Prkag1, Prkaa2, Prkaa1, Prkag2, Prkab2, Prkag3, Prkab1) is converted to Ulk1:Atg101:Rb1cc1:Atg13 complex
- Akt1s1:Mlst8:Mtor:Rptor:Deptor complex inhibits Atg14:2xPik3r4:2xPik3c3:2xBecn1:Ambra1:Uvrag complex
- Akt1s1:Mlst8:Mtor:Rptor:Deptor complex inhibits Ulk1:Atg101:Rb1cc1:Atg13 complex
- Atg14:2xPik3r4:2xPik3c3:2xBecn1:Ambra1:Uvrag complex is converted to PtdIns3P
- Ulk1:Atg101:Rb1cc1:Atg13 complex is converted to Phagophore (PtdIns3P)
- Phagophore (PtdIns3P) is converted to (Atg5, PE, Wipi2, Atg16l1, Atg12, PtdIns3P, MAP1LC3B (Map1lc3b2))
- (Atg5, PE, Wipi2, Atg16l1, Atg12, PtdIns3P, MAP1LC3B (Map1lc3b2)) is converted to Autophagosome
- Autophagosome + Lysosome is converted to Autolysosome
- MAP1LC3B (Map1lc3b2) binds (Atg7, MAP1LC3B (Map1lc3b2))
- (Atg7, MAP1LC3B (Map1lc3b2)) is converted to Atg3
- Atg3 binds MAP1LC3B (Map1lc3b2)
- Atg9a is converted to endoplasmic reticulum
- endoplasmic reticulum is converted to Phagophore (PtdIns3P)
- Omegasome is converted to endoplasmic reticulum
- Atg9a is converted to Autophagosome
- Atg9a is converted to (Atg5, PE, Wipi2, Atg16l1, Atg12, PtdIns3P, MAP1LC3B (Map1lc3b2))

Gene products (30): Atg14, Pik3r4, Prkag1, Atg5, Prkaa2, Akt1s1, Pik3c3, Becn1, Map1lc3b2, Ambra1, Atg3, Wipi2, Prkaa1, Ulk1, Prkag2, Atg16l1, Mlst8, Uvrag, Prkab2, Mtor, Atg101, Prkag3, Atg9a, Rptor, Atg12, Rb1cc1, Deptor, Prkab1, Atg7, Atg13

Small molecules: PE (CHEBI:16038), PtdIns3P (CHEBI:17283)

Diagram labels: mTORC1; ULK1 complex; PtdIns3K complex; Phagophore; Initiation; Formation; Membrane expansion; Maturation
Literature for components:
- Prkaa1: PMID 30140075
References:
- Yu L et al. (2018) Autophagy pathway: Cellular and molecular mechanisms. Autophagy. PMID 28933638
- Tamargo-Gómez I et al. (2018) AMPK: Regulation of Metabolic Dynamics in the Context of Autophagy. Int J Mol Sci. PMID 30501132
- Kim BW et al. . PMID 30081750
- Jang M et al. (2018) AMPK contributes to autophagosome maturation and lysosomal fusion. Sci Rep. PMID 30140075